Chlorophyll biosynthesis in Vigna unguiculata

Class: Porphyrin-containing compound metabolism. Proteins placed by automatic annotation (unreviewed entries).

Member: protochlorophyllide reductase (EC 1.3.1.33). Genes: DEO72_LG3g1486 (A0A4D6LF38), DEO72_LG10g1133 (A0A4D6N7U7)
  chlorophyllide a + NADP(+) = protochlorophyllide a + NADPH + H(+) [RHEA:11132]
Member: magnesium chelatase (EC 6.6.1.1). Genes: DEO72_LG1g451 (A0A4D6KJX4), DEO72_LG2g3821 (A0A4D6L4N9), DEO72_LG4g2700 (A0A4D6LTE4)
  protoporphyrin IX + Mg(2+) + ATP + H2O = Mg-protoporphyrin IX + ADP + phosphate + 3 H(+) [RHEA:13961]
Member: glutamate-1-semialdehyde 2,1-aminomutase (EC 5.4.3.8). Genes: DEO72_LG11g3946 (A0A4D6NXY3)
  (S)-4-amino-5-oxopentanoate = 5-aminolevulinate [RHEA:14265]
Member: magnesium-protoporphyrin IX monomethyl ester (oxidative) cyclase (EC 1.14.13.81). Genes: DEO72_LG6g1849 (A0A4D6M6X8)
  Mg-protoporphyrin IX 13-monomethyl ester + 3 NADPH + 3 O2 + 2 H(+) = 3,8-divinyl protochlorophyllide a + 3 NADP(+) + 5 H2O [RHEA:33235]
Member: 3,8-divinyl protochlorophyllide a 8-vinyl-reductase (NADPH) (EC 1.3.1.75). Genes: DEO72_LG1g637 (A0A4D6KK51)
  protochlorophyllide a + NADP(+) = 3,8-divinyl protochlorophyllide a + NADPH + H(+) [RHEA:48884]
Other members. Genes: DEO72_LG10g3721 (A0A4D6NFL1)
